D-alanine biosynthesis in Winogradskyella arenosi

Class: Amino-acid biosynthesis. Proteins placed by automatic annotation (unreviewed entries).

Sub-pathway: D-alanine from L-alanine
Step 1 of 1: alanine racemase (EC 5.1.1.1). Genes: DFQ08_101483 (A0A368ZLB9)
  L-alanine = D-alanine [RHEA:20249]
